FAD biosynthesis in Streptomyces avermitilis MA-4680 = NBRC 14893

Class: Cofactor biosynthesis. Proteins placed by automatic annotation (unreviewed entries).

Sub-pathway: FAD from FMN
Step 1 of 1: FAD synthase (EC 2.7.7.2); riboflavin kinase (EC 2.7.1.26). Genes: ribF (SAVERM_2546, Q82K58)
  FMN + ATP + H(+) = FAD + diphosphate [RHEA:17237]
  riboflavin + ATP = FMN + ADP + H(+) [RHEA:14357]
